CDP-diacylglycerol biosynthesis in Anaerococcus hydrogenalis ACS-025-V-Sch4

Class: Phospholipid metabolism. Proteins placed by automatic annotation (unreviewed entries).

Sub-pathway: CDP-diacylglycerol from sn-glycerol 3-phosphate
Step 3 of 3: phosphatidate cytidylyltransferase (EC 2.7.7.41). Genes: cdsA (HMPREF9246_1071, F0H059)
  a 1,2-diacyl-sn-glycero-3-phosphate + CTP + H(+) = a CDP-1,2-diacyl-sn-glycerol + diphosphate [RHEA:16229]
